# Chromatin organisation > DNA methylation > cytosine methylation reader activities > methylation reader (MBD10-11)

Organism: Gossypium hirsutum
Source: MapMan bin assignment (PLAZA 5.0)

Genes assigned to this bin (7):
Gohir.A05G015300 Gohir.A06G054800 Gohir.A09G085200 Gohir.A10G073600 Gohir.D05G016400 Gohir.D09G085200 Gohir.D10G077500

Identifier: 12.5.4.3
Parent bin: Chromatin organisation > DNA methylation > cytosine methylation reader activities
